Methane metabolism - Chryseobacterium bernardetii
KEGG pathway cben00680
Organism: Chryseobacterium bernardetii (Prokaryotes > Bacteria > Bacteroidota > Chryseobacterium)
The steps and any description are KEGG's general ones. This genome's genes are matched to them by orthology.
Class: Metabolism > Energy metabolism

Methane is metabolized principally by methanotrophs and methanogens in the global carbon cycle. Methanotrophs consume methane as the only source of carbon, while methanogens produce methane as a metabolic byproduct. Methylotrophs, which are microorganisms that can obtain energy for growth by oxidizing one-carbon compounds, such as methanol and methane, are situated between methanotrophs and methanogens. Methanogens can obtain energy for growth by converting a limited number of substrates to methane under anaerobic conditions. Three types of methanogenic pathways are known: CO2 to methane, methanol to methane, and acetate to methane. Methanogens use 2-mercaptoethanesulfonate (CoM; coenzyme M) as the terminal methyl carrier in methanogenesis and have four enzymes for CoM biosynthesis. Coenzyme B-Coenzyme M heterodisulfide reductase (Hdr), requiring for the final reaction steps of methanogenic pathway, is divided into two types: cytoplasmic HdrABC in most methanogens and membrane-bound HdrED in Methanosarcina species. In methanotrophs and methyltrophs methane is oxidized to form formaldehyde, which is at the diverging point for further oxidation to CO2 for energy source and assimilation for biosynthesis. There are three pathways that convert formaldehyde to C2 or C3 compounds: serine pathway, ribulose monophosphate pathway, and xylulose monophosphate pathway. The first two pathways are found in prokaryotes and the third is found in yeast. As a special case of methylotrophs, various amines can be used as carbon sources in trimethylamine metabolism.

Formaldehyde assimilation, ribulose monophosphate pathway (module M00345, complete in this genome)
(1) D-Ribulose 5-phosphate + Formaldehyde <=> D-arabino-Hex-3-ulose 6-phosphate (R05338, EC 4.1.2.43). Catalysed by 3-hexulose-6-phosphate synthase: hxlA (EG339_11265).
(2) D-arabino-Hex-3-ulose 6-phosphate <=> D-Fructose 6-phosphate (R05339, EC 5.3.1.27). Catalysed by 6-phospho-3-hexuloisomerase: hxlB (EG339_11260).
(3) D-Fructose 6-phosphate => D-Fructose 1,6-bisphosphate. ATP + D-Fructose 6-phosphate <=> ADP + D-Fructose 1,6-bisphosphate (R00756, EC 2.7.1.11). Catalysed by 6-phosphofructokinase 1: pfkA (EG339_01250).
(4) D-Fructose 1,6-bisphosphate <=> D-Glyceraldehyde 3-phosphate. D-Fructose 1,6-bisphosphate <=> Glycerone phosphate + D-Glyceraldehyde 3-phosphate (R01068, EC 4.1.2.13). Catalysed by fructose-bisphosphate aldolase, class II: fbaA (EG339_05845).

Serine biosynthesis, glycerate-3P => serine (module M00020, partly present)
(1) 3-Phospho-D-glycerate => 3-Phosphonooxypyruvate. 3-Phospho-D-glycerate + NAD+ <=> 3-Phosphonooxypyruvate + NADH + H+ (R01513, EC 1.1.1.95). Catalysed by D-3-phosphoglycerate dehydrogenase / 2-oxoglutarate reductase: EG339_04240, EG339_14400, EG339_16450.
(2) 3-Phosphonooxypyruvate => O-Phospho-L-serine. O-Phospho-L-serine + 2-Oxoglutarate <=> 3-Phosphonooxypyruvate + L-Glutamate (R04173, EC 2.6.1.52). Catalysed by phosphoserine aminotransferase: serC (EG339_16455).
(3) O-Phospho-L-serine => L-Serine. Reaction R00582. No gene is listed for this step.

Further reactions
  Glycine => L-Serine. 5,10-Methylenetetrahydrofolate + Glycine + H2O <=> Tetrahydrofolate + L-Serine (R00945, EC 2.1.2.1). Catalysed by glycine hydroxymethyltransferase: EG339_00030.
  2-Phospho-D-glycerate <=> Phosphoenolpyruvate. 2-Phospho-D-glycerate <=> Phosphoenolpyruvate + H2O (R00658, EC 4.2.1.11). Catalysed by enolase 1/2/3: EG339_08020.
  Phosphoenolpyruvate => Oxaloacetate. Orthophosphate + Oxaloacetate <=> H2O + Phosphoenolpyruvate + CO2 (R00345, EC 4.1.1.31). Catalysed by phosphoenolpyruvate carboxylase: EG339_14690.
  Oxaloacetate => (S)-Malate. (S)-Malate + NAD+ <=> Oxaloacetate + NADH + H+ (R00342, EC 1.1.1.37). Catalysed by malate dehydrogenase: EG339_23635.
  Acetate <=> Acetyl-CoA. ATP + Acetate + CoA <=> AMP + Diphosphate + Acetyl-CoA (R00235, EC 6.2.1.1). Catalysed by acetyl-CoA synthetase: acs (EG339_14850).
  (2R)-3-Sulfolactate => 3-Sulfopyruvate. (2R)-3-Sulfolactate + NAD+ <=> 3-Sulfopyruvate + NADH + H+ (R07136, EC 1.1.1.37). Catalysed by malate dehydrogenase: EG339_23635.
  D-Fructose 1,6-bisphosphate => D-Fructose 6-phosphate. D-Fructose 1,6-bisphosphate + H2O <=> D-Fructose 6-phosphate + Orthophosphate (R00762, EC 3.1.3.11). Catalysed by fructose-1,6-bisphosphatase I: EG339_23110.
  L-Serine => 5,10-Methylenetetrahydromethanopterin. L-Serine + 5,6,7,8-Tetrahydromethanopterin <=> 5,10-Methylenetetrahydromethanopterin + Glycine + H2O (R09099, EC 2.1.2.1). Catalysed by glycine hydroxymethyltransferase: EG339_00030.
  2-Phospho-D-glycerate <=> 3-Phospho-D-glycerate (R01518, EC 5.4.2.11, 5.4.2.12). Catalysed by 2,3-bisphosphoglycerate-dependent phosphoglycerate mutase: EG339_18050; 2,3-bisphosphoglycerate-independent phosphoglycerate mutase: EG339_16670.
  Formaldehyde => Formate. Formaldehyde + NAD+ + H2O <=> Formate + NADH + H+ (R00604, EC 1.2.1.46). Catalysed by glutathione-independent formaldehyde dehydrogenase: EG339_11320.

Other genes on the map
  EG339_04440: (Fe-S)-binding protein

Modules complete in this genome
  Formaldehyde assimilation, ribulose monophosphate pathway (M00345)
